Organism: Zhihengliuella halotolerans. Proteins placed by automatic annotation (unreviewed entries).

Sub-pathway: isopentenyl diphosphate from 1-deoxy-D-xylulose 5-phosphate
Step 1 of 6: 1-deoxy-D-xylulose-5-phosphate reductoisomerase (EC 1.1.1.267). Genes: dxr (EV380_1503, A0A4Q8ADR9)
  2-C-methyl-D-erythritol 4-phosphate + NADP(+) = 1-deoxy-D-xylulose 5-phosphate + NADPH + H(+) [RHEA:13717]
Step 2 of 6: 2-C-methyl-D-erythritol 4-phosphate cytidylyltransferase (EC 2.7.7.60). Genes: ispD (EV380_0096, A0A4Q8A919)
  2-C-methyl-D-erythritol 4-phosphate + CTP + H(+) = 4-CDP-2-C-methyl-D-erythritol + diphosphate [RHEA:13429]
Step 3 of 6: 4-(cytidine 5'-diphospho)-2-C-methyl-D-erythritol kinase (EC 2.7.1.148). Genes: ispE (EV380_1658, A0A4Q8ACX4)
  4-CDP-2-C-methyl-D-erythritol + ATP = 4-CDP-2-C-methyl-D-erythritol 2-phosphate + ADP + H(+) [RHEA:18437]
Step 4 of 6: 2-C-methyl-D-erythritol 2,4-cyclodiphosphate synthase (EC 4.6.1.12). Genes: ispF (EV380_0097, A0A4Q8AA82)
  4-CDP-2-C-methyl-D-erythritol 2-phosphate = 2-C-methyl-D-erythritol 2,4-cyclic diphosphate + CMP [RHEA:23864]
Step 5 of 6: (E)-4-hydroxy-3-methylbut-2-enyl-diphosphate synthase (flavodoxin) (EC 1.17.7.3). Genes: ispG (EV380_1488, A0A4V2G9W6)
  (2E)-4-hydroxy-3-methylbut-2-enyl diphosphate + oxidized [flavodoxin] + H2O + 2 H(+) = 2-C-methyl-D-erythritol 2,4-cyclic diphosphate + reduced [flavodoxin] [RHEA:43604]
Step 6 of 6: 4-hydroxy-3-methylbut-2-enyl diphosphate reductase (EC 1.17.7.4). Genes: ispH (EV380_0467, A0A4V2G9M8)
  dimethylallyl diphosphate + 2 oxidized [2Fe-2S]-[ferredoxin] + H2O = (2E)-4-hydroxy-3-methylbut-2-enyl diphosphate + 2 reduced [2Fe-2S]-[ferredoxin] + 2 H(+) [RHEA:24825]
  isopentenyl diphosphate + 2 oxidized [2Fe-2S]-[ferredoxin] + H2O = (2E)-4-hydroxy-3-methylbut-2-enyl diphosphate + 2 reduced [2Fe-2S]-[ferredoxin] + 2 H(+) [RHEA:24488]

Pathway: isopentenyl diphosphate biosynthesis via DXP pathway (isoprenoid biosynthesis) in Zhihengliuella halotolerans.
